Glycerol degradation via glycerol kinase pathway in Embleya scabrispora

Class: Polyol metabolism. Proteins placed by automatic annotation (unreviewed entries).

Sub-pathway: sn-glycerol 3-phosphate from glycerol
Step 1 of 1: glycerol kinase (EC 2.7.1.30). Genes: glpK (B4N89_01060, A0A1T3NS34)
  glycerol + ATP = sn-glycerol 3-phosphate + ADP + H(+) [RHEA:21644]
